ZNF423: predicted functional interactions
Reactome functional interaction network. Organism: Homo sapiens.

ZNF423 has a predicted functional interaction (classifier score) with EBF1 (0.93), EBF3 (0.94), ELF1 (0.88), FAM170A (0.90), HIC1 (0.91), KLF3 (0.92), MBD3L2 (0.89), MZF1 (0.92), OSR2 (0.90), ZBTB7A (0.93), ZFHX3 (0.89), ZNF157 (0.89), ZNF17 (0.92), ZNF217 (0.89), ZNF219 (0.93), ZNF263 (0.89), ZNF486 (0.89), ZNF521 (0.95), ZNF711 (0.91).